# Chromatin organisation > histone chaperone activities > histone chaperone (NAP)

Organism: Dioscorea dumetorum
Source: MapMan bin assignment (PLAZA 5.0)

Genes assigned to this bin (1):
- DDU521G0418

Identifier: 12.2.6
Parent bin: Chromatin organisation > histone chaperone activities
